L-phenylalanine degradation in Moraxella pluranimalium

Class: Amino-acid degradation. Proteins placed by automatic annotation (unreviewed entries).

Sub-pathway: acetoacetate and fumarate from L-phenylalanine
Step 1 of 6: phenylalanine 4-monooxygenase (EC 1.14.16.1). Genes: B0680_06680 (A0A1T0CMV0)
  (6R)-L-erythro-5,6,7,8-tetrahydrobiopterin + L-phenylalanine + O2 = (4aS,6R)-4a-hydroxy-L-erythro-5,6,7,8-tetrahydrobiopterin + L-tyrosine [RHEA:20273]
